A KEGG organism pathway
Organism: Thermococcus sibiricus (Prokaryotes > Archaea > Methanobacteriota > Thermococcus)
Derived from the reference map by orthology, which does not show that the pathway is active here.

## Reactions
* Ubiquinone + NADH + H+ => Ubiquinol + NAD+. Ubiquinone + NADH + H+ + 4 H+ <=> Ubiquinol + NAD+ + 4 H+ (R11945, EC 7.1.1.2). Catalysed by NADH-quinone oxidoreductase subunit B: TSIB_1908; NADH-quinone oxidoreductase subunit C: TSIB_1907; NADH-quinone oxidoreductase subunit D: TSIB_1906; NADH-quinone oxidoreductase subunit E: TSIB_1519; NADH-quinone oxidoreductase subunit F: TSIB_1518; NADH-quinone oxidoreductase subunit H: TSIB_1909; NADH-quinone oxidoreductase subunit I: TSIB_1905; NADH-quinone oxidoreductase subunit M: TSIB_1910.

## Other genes on the map
* TSIB_0025: Inorganic pyrophosphatase [K01507; EC 3.6.1.1]
* TSIB_1798: V/A-type H+/Na+-transporting ATPase subunit G/H [K02107]
* TSIB_1792: A1A0 ATP synthase, subunit A [K02117; EC 7.1.2.2, 7.2.2.1]
* TSIB_1791: V/A-type H+/Na+-transporting ATPase subunit B [K02118]
* TSIB_1794: V/A-type H+/Na+-transporting ATPase subunit C [K02119]
* TSIB_1790: V/A-type H+/Na+-transporting ATPase subunit D [K02120]
* TSIB_1795: V/A-type H+/Na+-transporting ATPase subunit E [K02121]
* TSIB_1793: V/A-type H+/Na+-transporting ATPase subunit F [K02122]
* TSIB_1797: V/A-type H+/Na+-transporting ATPase subunit I [K02123]
* TSIB_1796: V/A-type H+/Na+-transporting ATPase subunit K [K02124]

The pathway described above: Oxidative phosphorylation - Thermococcus sibiricus
KEGG pathway tsi00190
Class: Metabolism > Energy metabolism

## Modules complete in this genome
* V/A-type ATPase, prokaryotes (M00159)
